Starch and sucrose metabolism - Limnochorda pilosa
KEGG pathway lpil00500
Organism: Limnochorda pilosa (Prokaryotes > Bacteria > other Bacillota > Limnochorda)
Derived from the reference map by orthology, which does not show that the pathway is active here.
Class: Metabolism > Carbohydrate metabolism

Glycogen degradation, glycogen => glucose-6P (module M00855, partly present):
1. Starch => D-Glucose 1-phosphate. Starch + Orthophosphate <=> Amylose + D-Glucose 1-phosphate (R02111, EC 2.4.1.1). Catalysed by glycogen phosphorylase: LIP_1954, LIP_0767.
2. D-Glucose 1-phosphate <=> D-Glucose 6-phosphate (R08639, EC 5.4.2.2). Catalysed by phosphomannomutase / phosphoglucomutase: LIP_1103.

Further reactions:
  Amylose <=> Starch (R02110, EC 2.4.1.18). Catalysed by 1,4-alpha-glucan branching enzyme: LIP_1279.
  UDP-glucose => Amylose. UDP-glucose + Amylose <=> UDP + Amylose (R00292, EC 2.4.1.11). Catalysed by glycogen synthase: LIP_1759, LIP_1278, LIP_1757.
  D-Glucose => D-Glucose 6-phosphate. ATP + D-Glucose <=> ADP + D-Glucose 6-phosphate (R00299, EC 2.7.1.2). Catalysed by glucokinase: LIP_2069, LIP_2877.
  D-Glucose + ADP-glucose => alpha,alpha-Trehalose. ADP-glucose + D-Glucose <=> alpha,alpha-Trehalose + ADP (R08946, EC 2.4.1.245). Catalysed by trehalose synthase: LIP_3316.
  D-Glucose + UDP-glucose => alpha,alpha-Trehalose. UDP-glucose + D-Glucose <=> alpha,alpha-Trehalose + UDP (R11306, EC 2.4.1.245). Catalysed by trehalose synthase: LIP_3316.
  D-Glucose 6-phosphate <=> D-Fructose 6-phosphate (R00771, EC 5.3.1.9). Catalysed by glucose/mannose-6-phosphate isomerase: LIP_2878.
  Cellobiose => D-Glucose. Cellobiose + H2O <=> 2 D-Glucose (R00306, EC 3.2.1.21). Catalysed by beta-glucosidase: LIP_0938; beta-glucosidase: LIP_1373, LIP_0023.
  Cellulose => Cellodextrin. Cellulose + H2O <=> Cellulose + Cellodextrin (R11307, EC 3.2.1.4). Catalysed by endoglucanase: LIP_2120.
  Cellodextrin => Cellobiose + D-Glucose. Cellodextrin + (n-2) H2O <=> (n-2) D-Glucose + Cellobiose (R02887, EC 3.2.1.21). Catalysed by beta-glucosidase: LIP_0938; beta-glucosidase: LIP_1373, LIP_0023.
  Cellodextrin <=> Cellobiose (R11308, EC 3.2.1.4). Catalysed by endoglucanase: LIP_2120.
  Starch <=> Dextrin + Maltose (R02112, EC 3.2.1.1, 3.2.1.133). Catalysed by cyclomaltodextrinase / maltogenic alpha-amylase / neopullulanase: LIP_2984, LIP_0146; alpha-amylase: LIP_1758.
  Maltose => D-Glucose. Maltose + H2O <=> 2 D-Glucose (R00028, EC 3.2.1.20). Catalysed by alpha-glucosidase: LIP_2533.
  Cyclomaltodextrin => Maltodextrin. Cyclomaltodextrin + H2O <=> Maltodextrin (R03122, EC 3.2.1.54). Catalysed by cyclomaltodextrinase / maltogenic alpha-amylase / neopullulanase: LIP_2984, LIP_0146.
  Maltodextrin => Maltose. Maltodextrin + H2O <=> Maltose (R11262, EC 3.2.1.1, 3.2.1.133). Catalysed by cyclomaltodextrinase / maltogenic alpha-amylase / neopullulanase: LIP_2984, LIP_0146; alpha-amylase: LIP_1758.
  Sucrose => D-Glucose + D-Fructose. Sucrose + H2O <=> D-Fructose + D-Glucose (R00801, EC 3.2.1.20). Catalysed by alpha-glucosidase: LIP_2533.
  D-Fructose => D-Fructose 6-phosphate. ATP + D-Fructose <=> ADP + D-Fructose 6-phosphate (R00760, EC 2.7.1.4). Catalysed by fructokinase: LIP_2993.
  beta-D-Glucoside => D-Glucose. beta-D-Glucoside + H2O <=> D-Glucose + ROH (R03527, EC 3.2.1.21). Catalysed by beta-glucosidase: LIP_0938; beta-glucosidase: LIP_1373, LIP_0023.
